IMP biosynthesis via salvage pathway in Rhizobium azibense

Class: Purine metabolism. Proteins placed by automatic annotation (unreviewed entries).

Sub-pathway: IMP from hypoxanthine
Step 1 of 1: hypoxanthine phosphoribosyltransferase (EC 2.4.2.8). Genes: EV130_11458 (A0A4R3QB38)
  IMP + diphosphate = hypoxanthine + 5-phospho-alpha-D-ribose 1-diphosphate [RHEA:17973]
  GMP + diphosphate = guanine + 5-phospho-alpha-D-ribose 1-diphosphate [RHEA:25424]
